Pathway: Nicotinate and nicotinamide metabolism - Glutamicibacter protophormiae
KEGG pathway gpr00760
Organism: Glutamicibacter protophormiae (Prokaryotes > Bacteria > Actinomycetota > Glutamicibacter)
Derived from the reference map by orthology, which does not show that the pathway is active here.
Class: Metabolism > Metabolism of cofactors and vitamins

NAD biosynthesis, aspartate => quinolinate => NAD (module M00115, complete in this genome):
(1) L-Aspartate => Iminoaspartate. L-Aspartate + Oxygen <=> Iminoaspartate + Hydrogen peroxide (R00481, EC 1.4.3.16). Catalysed by L-aspartate oxidase: nadB (JQN66_06910). Alternatively: L-Aspartate + NAD+ <=> Iminoaspartate + NADH + H+ (R07410, EC 1.4.1.21). Catalysed by aspartate dehydrogenase: JQN66_02005. Alternatively: L-Aspartate + NADP+ <=> Iminoaspartate + NADPH + H+ (R07407, EC 1.4.1.21). Catalysed by aspartate dehydrogenase: JQN66_02005.
(2) Iminoaspartate => Quinolinate. Quinolinate + 2 H2O + Orthophosphate <=> Iminoaspartate + Glycerone phosphate (R04292, EC 2.5.1.72). Catalysed by quinolinate synthase: nadA (JQN66_06905).
(3) Quinolinate => Nicotinate D-ribonucleotide. Nicotinate D-ribonucleotide + Diphosphate + CO2 <=> Quinolinate + 5-Phospho-alpha-D-ribose 1-diphosphate (R03348, EC 2.4.2.19). Catalysed by nicotinate-nucleotide pyrophosphorylase (carboxylating): nadC (JQN66_06915).
(4) Nicotinate D-ribonucleotide <=> Deamino-NAD+. ATP + Nicotinate D-ribonucleotide <=> Diphosphate + Deamino-NAD+ (R03005, EC 2.7.7.18). Catalysed by nicotinate-nucleotide adenylyltransferase: JQN66_09440.
(5) Deamino-NAD+ => NAD+. ATP + Deamino-NAD+ + Ammonia <=> AMP + Diphosphate + NAD+ (R00189, EC 6.3.1.5). Catalysed by NAD+ synthase: nadE (JQN66_01035).

Further reactions:
Maleamate => Maleic acid. Maleic acid + Ammonia <=> Maleamate + H2O (R03540, EC 3.5.1.107). Catalysed by maleamate amidohydrolase: JQN66_17340.
Succinate semialdehyde => Succinate. Succinate semialdehyde + NAD+ + H2O <=> Succinate + NADH + H+ (R00713, EC 1.2.1.16). Catalysed by succinate-semialdehyde dehydrogenase / glutarate-semialdehyde dehydrogenase: JQN66_13585, JQN66_15605, JQN66_17530, JQN66_04115.
Succinate semialdehyde => Succinate. Succinate semialdehyde + NADP+ + H2O <=> Succinate + NADPH + H+ (R00714, EC 1.2.1.16, 1.2.1.79). Catalysed by succinate-semialdehyde dehydrogenase / glutarate-semialdehyde dehydrogenase: JQN66_13585, JQN66_15605, JQN66_17530, JQN66_04115.
Nicotinate D-ribonucleotide <=> Nicotinate. Nicotinate D-ribonucleotide + Diphosphate + ADP + Orthophosphate <=> Nicotinate + 5-Phospho-alpha-D-ribose 1-diphosphate + ATP + H2O + H+ (R01724, EC 6.3.4.21). Catalysed by nicotinate phosphoribosyltransferase: JQN66_06650.
Nicotinate D-ribonucleotide => Nicotinate D-ribonucleoside. Nicotinate D-ribonucleotide + H2O <=> Nicotinate D-ribonucleoside + Orthophosphate (R03346, EC 3.1.3.5). Catalysed by 5'-nucleotidase: JQN66_01485; 5'-nucleotidase: JQN66_01070.
Nicotinate D-ribonucleoside <=> Nicotinate. Nicotinate D-ribonucleoside + Orthophosphate <=> Nicotinate + alpha-D-Ribose 1-phosphate + H+ (R02295, EC 2.4.2.1). Catalysed by purine-nucleoside phosphorylase: JQN66_04330.
Deamino-NAD+ => Nicotinate D-ribonucleotide. Deamino-NAD+ + H2O <=> AMP + Nicotinate D-ribonucleotide (R03004, EC 3.6.1.22). Catalysed by NAD+ diphosphatase: nudC (JQN66_11160).
Nicotinamide => Nicotinate. Nicotinamide + H2O <=> Nicotinate + Ammonia (R01268, EC 3.5.1.19). Catalysed by nicotinamidase/pyrazinamidase: JQN66_06645.
NAD+ => Nicotinamide D-ribonucleotide. NAD+ + H2O <=> AMP + Nicotinamide D-ribonucleotide (R00103, EC 3.6.1.22). Catalysed by NAD+ diphosphatase: nudC.
Nicotinamide D-ribonucleotide <=> NAD+. ATP + Nicotinamide D-ribonucleotide <=> Diphosphate + NAD+ (R00137, EC 2.7.7.18). Catalysed by nicotinate-nucleotide adenylyltransferase: JQN66_09440.
NAD+ => NADP+. ATP + NAD+ <=> ADP + NADP+ (R00104, EC 2.7.1.23). Catalysed by NAD+ kinase: JQN66_05945.
Nicotinamide D-ribonucleotide => Nicotinate D-ribonucleotide. Nicotinamide D-ribonucleotide + H2O <=> Nicotinate D-ribonucleotide + Ammonia (R02322, EC 3.5.1.42). Catalysed by nicotinamide-nucleotide amidase: JQN66_05650.
Nicotinamide D-ribonucleotide => Nicotinamide-beta-riboside. Nicotinamide D-ribonucleotide + H2O <=> Nicotinamide-beta-riboside + Orthophosphate (R02323, EC 3.1.3.5). Catalysed by 5'-nucleotidase: JQN66_01485; 5'-nucleotidase: JQN66_01070.
Nicotinamide-beta-riboside <=> Nicotinamide. Nicotinamide-beta-riboside + Orthophosphate <=> Nicotinamide + alpha-D-Ribose 1-phosphate (R02294, EC 2.4.2.1). Catalysed by purine-nucleoside phosphorylase: JQN66_04330.

Compounds on the reference map, across all species:
NAD+; NADP+; Pyruvate; Succinate; L-Aspartate; Glycerone phosphate; Fumarate; Nicotinamide; Propanoate; Succinate semialdehyde; Nicotinate; 4-Aminobutanoate; Nicotinamide D-ribonucleotide; Nicotine; Deamino-NAD+; 2,3-Dimethylmaleate; 6-Hydroxynicotinate; (S)-6-Hydroxynicotine; 2,5-Dihydroxypyridine; Nicotinate D-ribonucleotide; 6-Hydroxypseudooxynicotine; Maleic acid; Maleamate; Methylitaconate; 1-Methylnicotinamide; 2-Methyleneglutarate; (R)-6-Hydroxynicotine; 2,6-Dihydroxypyridine; Nicotinamide-beta-riboside; 2,3,6-Trihydroxypyridine; (2R,3S)-2,3-Dimethylmalate; Quinolinate; 6-Oxo-1,4,5,6-tetrahydronicotinate; Nicotinurate; Iminoaspartate; Nicotinate D-ribonucleoside; N1-Methyl-2-pyridone-5-carboxamide; N1-Methyl-4-pyridone-5-carboxamide; 1-Methylpyrrolinium; 2,6-Dihydroxynicotinate; 2,6-Dihydroxypseudooxynicotine; 4-Methylaminobutyrate; 2,6-Dihydroxy-N-methylmyosmine; Blue pigment; 2-Formylglutarate; (R)-Nicotine; (S)-2-(Hydroxymethyl)glutarate; N-Formylmaleamic acid; 4-Oxo-1-(3-pyridyl)-1-butanone; 3-Succinoylpyridine; 6-Hydroxy-3-succinoylpyridine; Pseudooxynicotine; 3,3'-Bipyridine-2,2',5,5',6,6'-hexol; 5-(N-Methyl-4,5-dihydro-1H-pyrrol-2-yl)pyridin-2-ol; N-Methylmyosmine

Modules complete in this genome:
NAD biosynthesis, aspartate => quinolinate => NAD (M00115)

Related pathways:
Citrate cycle (TCA cycle); Alanine, aspartate and glutamate metabolism; Tryptophan metabolism; Pyruvate metabolism; C5-Branched dibasic acid metabolism
